S-adenosyl-L-methionine biosynthesis in Acidipropionibacterium virtanenii

Class: Amino-acid biosynthesis. Proteins placed by automatic annotation (unreviewed entries).

Sub-pathway: S-adenosyl-L-methionine from L-methionine
Step 1 of 1: methionine adenosyltransferase (EC 2.5.1.6). Genes: metK (JS278_01644, A0A344UU60)
  L-methionine + ATP + H2O = S-adenosyl-L-methionine + phosphate + diphosphate [RHEA:21080]
